Polypeptide chain elongation in Limnospira maxima CS-328

Class: Protein biosynthesis. Proteins placed by automatic annotation (unreviewed entries).

Other members. Genes: efp (AmaxDRAFT_5075, B5W8H5)
